Organism: Carpinus fangiana
Source: MapMan bin assignment (PLAZA 5.0)

Genes assigned to this bin (1):
- Cfa020378

MapMan bin: Cell wall organisation > pectin > rhamnogalacturonan II > biosynthesis > 2-keto-3-deoxymanno-octulosonic acid (KDO) biosynthesis > KDO-8-phosphate synthase
Identifier: 21.3.3.1.2.2
Parent bin: Cell wall organisation > pectin > rhamnogalacturonan II > biosynthesis > 2-keto-3-deoxymanno-octulosonic acid (KDO) biosynthesis
